Amino sugar and nucleotide sugar metabolism in Candidatus Aciduliprofundum sp. MAR08-339
Subsystem of KBase model GCF_000327505.1, a genome-scale metabolic model of Candidatus Aciduliprofundum sp. MAR08-339. It holds 8 reactions and 6 genes.
The model file names no subsystems; reactions are grouped by the subsystem or pathway that their identifiers have in BiGG, VMH, KEGG or MetaCyc, so a group may be only a fragment of its pathway.

reaction | equation | compartment | EC | gene rule | PMID
Acetyl-CoA:D-glucosamine-1-phosphate N-acetyltransferase | Acetyl-CoA + D-Glucosamine1-phosphate -> CoA + H+ + N-Acetyl-D-glucosamine1-phosphate | cytosol | 2.3.1.157 | glmU [ACIM339_RS03790] | -
UTP:N-acetyl-alpha-D-glucosamine-1-phosphate uridylyltransferase | UTP + N-Acetyl-D-glucosamine1-phosphate <-> PPi + UDP-N-acetylglucosamine | cytosol | 2.7.7.23 | glmU [ACIM339_RS03790] | -
UDP-N-acetyl-D-glucosamine 2-epimerase | H2O + UDP-N-acetylglucosamine -> UDP + N-Acetyl-D-mannosamine | cytosol | 3.2.1.183, 5.1.3.14 | wecB [ACIM339_RS03905] | -
UDP-N-acetyl-D-glucosamine 4-epimerase | UDP-N-acetylglucosamine <-> UDP-N-acetyl-D-galactosamine | cytosol | 5.1.3.2, 5.1.3.7 | ACIM339_RS04365 and ACIM339_RS03810 | -
UDP-N-acetyl-D-glucosamine 2-epimerase | UDP-N-acetylglucosamine <-> UDP-N-acetyl-D-mannosamine | cytosol | 5.1.3.14 | wecB [ACIM339_RS03905] | -
Phosphoenolpyruvate:UDP-N-acetyl-D-glucosamine 1-carboxyvinyl-transferase | UDP-N-acetylglucosamine + Phosphoenolpyruvate -> Phosphate + UDP-N-acetylglucosamine enolpyruvate | cytosol | 2.5.1.7 | - | -
UDP-N-acetylmuramate:NADP+ oxidoreductase | NADPH + H+ + UDP-N-acetylglucosamine enolpyruvate -> NADP + UDP-MurNAc | cytosol | 1.1.1.158, 1.3.1.98 | - | -
D-Glucosamine 1-phosphate 1,6-phosphomutase | D-Glucosamine1-phosphate <-> D-Glucosamine phosphate | cytosol | 5.4.2.10 | ACIM339_RS03780 and glmM [ACIM339_RS07665] | -

Genes: wecB, ACIM339_RS04365, ACIM339_RS03810, glmU, ACIM339_RS03780, glmM